# Borreliella burgdorferi B500

Carbohydrate-active enzymes of this genome, by CAZy family (locus or protein name [GenBank protein]).
Taxonomy ID: 139
Lineage: cellular organisms; Bacteria; Pseudomonadati; Spirochaetota; Spirochaetia; Spirochaetales; Borreliaceae; Borreliella
Glycoside Hydrolases (GH) in 7 proteins; GlycosylTransferases (GT) in 7 proteins; Carbohydrate Esterases (CE) in 1 proteins; Carbohydrate-Binding Modules (CBM) in 3 proteins

GH3
  KGA77_03110 [QYM87638.1]
  KGA77_00010 [QYM87072.1]
GH23
  KGA77_01285 [QYM87857.1]
GH63
  KGA77_01865 [QYM87420.1]
GH77
  KGA77_00805 (MalQ) [QYM87220.1]
GH170
  KGA77_04290 [QYM87897.1]
GHnc
  KGA77_02630 [QYM87553.1]
GT2
  KGA77_02850 [QYM87594.1]
GT4
  KGA77_02250 [QYM87485.1]
GT28
  KGA77_03865 (MurG) [QYM87772.1]
GT51
  KGA77_03690 [QYM87743.1]
GT119
  KGA77_03625 (RodA) [QYM87732.1]
  KGA77_01500 (FtsW) [QYM87858.1]
GTnc
  KGA77_03350 [QYM87682.1]
CE9
  KGA77_00730 (NagA) [QYM87205.1]
CBM50
  KGA77_03840 [QYM87767.1]
CBM50+CBM50
  KGA77_01300 [QYM87310.1]
CBM50+CBM50+CBM50+CBM50+CBM50
  KGA77_03140 [QYM87643.1]